Organism: Monosiga brevicollis. Proteins placed by automatic annotation (unreviewed entries).

Other members. Genes: MONBRDRAFT_13418 (A9UPS4)

Pathway: pyridoxal 5'-phosphate salvage (cofactor metabolism) in Monosiga brevicollis.
